EMBL GEMs Mycobacterium chubuense NBB4: Transport, Outer Membrane Porin
Organism: Mycobacterium chubuense NBB4
33 reactions and 1 gene.
The model file names no subsystems; reactions are grouped by the subsystem or pathway that their identifiers have in BiGG, VMH, KEGG or MetaCyc, so a group may be only a fragment of its pathway.

1. 3 hydroxyphenylacetic acid transport via diffusion extracellular to periplasm (3hoxpactex)
   3 Hydroxyphenylacetic acid [extracellular space] ⇌ 3 Hydroxyphenylacetic acid [periplasm]
   Genes: WP_014816669.1

2. LalaDgluMdapDala (pentapeptide) transport via diffusion (extracellular to periplasm) (4PEPTtex)
   L-alanine-D-glutamate-meso-2,6-diaminoheptanedioate-D-alanine [extracellular space] ⇌ L-alanine-D-glutamate-meso-2,6-diaminoheptanedioate-D-alanine [periplasm]

3. Adenine transport via diffusion (extracellular to periplasm) (ADEtex)
   Adenine [extracellular space] ⇌ Adenine [periplasm]

4. Alpha-ketoglutarate transport via diffusion (extracellular to periplasm) (AKGtex)
   2-Oxoglutarate [extracellular space] ⇌ 2-Oxoglutarate [periplasm]

5. GlcNAc-anhMurNAc transport via diffusion (extracellular to periplasm) (ANHGMtex)
   N-Acetyl-D-glucosamine(anhydrous)N-Acetylmuramic acid [extracellular space] ⇌ N-Acetyl-D-glucosamine(anhydrous)N-Acetylmuramic acid [periplasm]

6. L-arabinose transport via diffusion (extracellular to periplasm) (ARBtex)
   L-Arabinose [extracellular space] ⇌ L-Arabinose [periplasm]

7. Arsenite transport via diffusion (extracellular to periplasm) (ASO3tex)
   Arsenite [extracellular space] ⇌ Arsenite [periplasm]

8. Butanesulfonate transport via diffusion (extracellular to periplasm) (BUTSO3tex)
   Butanesulfonate [extracellular space] ⇌ Butanesulfonate [periplasm]

9. Butyrate transport via diffusion (extracellular to periplasm) (BUTtex)
   Butyrate (n-C4:0) [extracellular space] ⇌ Butyrate (n-C4:0) [periplasm]

10. Calcium (Ca+2) transport via diffusion (extracellular to periplasm) (CA2tex), EC 3.6.3.8
   Calcium [extracellular space] ⇌ Calcium [periplasm]

11. Cadmium (Cd+2) transport via diffusion (extracellular to periplasm) (CD2tex)
   Cadmium [extracellular space] ⇌ Cadmium [periplasm]

12. Choline transport via diffusion (extracellular to periplasm) (CHLtex)
   Choline [extracellular space] ⇌ Choline [periplasm]

13. Citrate transport via diffusion (extracellular to periplasm) (CITtex)
   Citrate [extracellular space] ⇌ Citrate [periplasm]

14. Chloride (Cl-1) transport via diffusion (extracellular to periplasm) (CLtex)
   Chloride [extracellular space] ⇌ Chloride [periplasm]

15. L-carnitine transport via diffusion (extracellular to periplasm) (CRNtex)
   L-Carnitine [extracellular space] ⇌ L-Carnitine [periplasm]

16. D-arabinose transport via diffusion (extracellular to periplasm) (DARBtex)
   D Arabinose [extracellular space] ⇌ D Arabinose [periplasm]
   Genes: WP_014816669.1

17. Decanoate transport via diffusion (extracellular to periplasm) (DCAtex)
   Decanoate (n-C10:0) [extracellular space] ⇌ Decanoate (n-C10:0) [periplasm]

18. Iron (II) transport via diffusion (extracellular to periplasm) (FE2tex)
   Fe2+ [extracellular space] ⇌ Fe2+ [periplasm]

19. D-fructose transport via diffusion (extracellular to periplasm) (FRUtex)
   D-Fructose [extracellular space] ⇌ D-Fructose [periplasm]

20. Glucose transport via diffusion (extracellular to periplasm) (GLCtex)
   D-Glucose [extracellular space] ⇌ D-Glucose [periplasm]

21. Glycine betaine transport via diffusion (extracellular to periplasm) (GLYBtex)
   Glycine betaine [extracellular space] ⇌ Glycine betaine [periplasm]

22. Glutathione transport via diffusion (extracellular to periplasm) (GTHRDtex)
   Reduced glutathione [extracellular space] ⇌ Reduced glutathione [periplasm]

23. H2O transport via diffusion (extracellular to periplasm) (H2Otex)
   H2O [extracellular space] ⇌ H2O [periplasm]
   Genes: none (spontaneous)

24. Molybdate transport via diffusion (extracellular to periplasm) (MOBDtex)
   Molybdate [extracellular space] ⇌ Molybdate [periplasm]

25. Ammonia transport via diffusion (extracellular to periplasm) (NH4tex)
   Ammonium [extracellular space] ⇌ Ammonium [periplasm]
   Genes: none (spontaneous)

26. Octanoate transport via diffusion (extracellular to periplasm) (OCTAtex)
   Octanoate (n-C8:0) [extracellular space] ⇌ Octanoate (n-C8:0) [periplasm]

27. Putrescine transport via diffusion (extracellular to periplasm) (PTRCtex)
   Putrescine [extracellular space] ⇌ Putrescine [periplasm]

28. Ribose transport via diffusion (extracellular to periplasm) (RIBtex)
   D-Ribose [extracellular space] ⇌ D-Ribose [periplasm]

29. Shikimate transport via diffusion (extracellular to periplasm) (SKMtex)
   Shikimate [extracellular space] ⇌ Shikimate [periplasm]

30. Spermidine transport via diffusion (extracellular to periplasm) (SPMDtex)
   Spermidine [extracellular space] ⇌ Spermidine [periplasm]

31. Taurine transport via diffusion (extracellular to periplasm) (TAURtex)
   Taurine [extracellular space] ⇌ Taurine [periplasm]

32. Uracil transport via diffusion (extracellular to periplasm) (URAtex)
   Uracil [extracellular space] ⇌ Uracil [periplasm]

33. Zinc (Zn+2) transport via diffusion (extracellular to periplasm) (Zn2tex)
   Zinc [extracellular space] ⇌ Zinc [periplasm]